# C5-Branched dibasic acid metabolism - Niveibacterium terrae
KEGG pathway ntb00660
Organism: Niveibacterium terrae (Prokaryotes > Bacteria > Betaproteobacteria > Niveibacterium)
Derived from the reference map by orthology, which does not show that the pathway is active here.
Only part of this genome's gene assignments is listed here.
Class: Metabolism > Carbohydrate metabolism

Isoleucine biosynthesis, pyruvate => 2-oxobutanoate (module M00535, partly present):
1. Pyruvate => (R)-2-Methylmalate. Reaction R07399.
2. (R)-2-Methylmalate <=> 2-Methylmaleate. (R)-2-Methylmalate <=> 2-Methylmaleate + H2O (R03896, EC 4.2.1.35). Catalysed by 3-isopropylmalate/(R)-2-methylmalate dehydratase large subunit: leuC (ACHFB9_10530); 3-isopropylmalate/(R)-2-methylmalate dehydratase small subunit: leuD (ACHFB9_10520).
3. 2-Methylmaleate <=> D-erythro-3-Methylmalate. 2-Methylmaleate + H2O <=> D-erythro-3-Methylmalate (R03898, EC 4.2.1.35). Catalysed by 3-isopropylmalate/(R)-2-methylmalate dehydratase large subunit: leuC; 3-isopropylmalate/(R)-2-methylmalate dehydratase small subunit: leuD.
4. D-erythro-3-Methylmalate <=> 2-Oxobutanoate. 2-Oxobutanoate + CO2 + NADH + H+ <=> D-erythro-3-Methylmalate + NAD+ (R00994, EC 1.1.1.85). Catalysed by 3-isopropylmalate dehydrogenase: leuB (ACHFB9_10515).

Further reactions:
  Pyruvate => (S)-2-Acetolactate. (S)-2-Acetolactate + CO2 <=> 2 Pyruvate (R00226, EC 2.2.1.6). Catalysed by acetolactate synthase I/III small subunit: ilvN (ACHFB9_07805), ilvN (ACHFB9_14825).
  Itaconate <=> Itaconyl-CoA. ATP + Itaconate + CoA <=> ADP + Orthophosphate + Itaconyl-CoA (R02404, EC 6.2.1.5). Catalysed by succinyl-CoA synthetase alpha subunit: sucD (ACHFB9_13870); succinyl-CoA synthetase beta subunit: sucC (ACHFB9_13875).
